Organism: Lupinus albus
Source: MapMan bin assignment (PLAZA 5.0)

Genes assigned to this bin (4):
Lalb_Chr19g0139191, Lalb_Chr01g0001721, Lalb_Chr16g0377481, Lalb_Chr03g0025031

MapMan bin: RNA processing > RNA chaperone activities > RNA chaperone (CSP)
Identifier: 16.7.1
Parent bin: RNA processing > RNA chaperone activities
